Arginine biosynthesis - Ichthyobacterium seriolicida
KEGG pathway ise00220
Organism: Ichthyobacterium seriolicida (Prokaryotes > Bacteria > Bacteroidota > Ichthyobacterium)
Genes are placed on KEGG's reference pathway by orthology. The organism may not use every step.
Only part of this genome's gene assignments is listed here.
Class: Metabolism > Amino acid metabolism

Reactions
- Ammonia => L-Glutamine. ATP + L-Glutamate + Ammonia <=> ADP + Orthophosphate + L-Glutamine (R00253, EC 6.3.1.2). Catalysed by glutamine synthetase: JBKA6_1442.
- L-Glutamine => Carbamoyl phosphate. 2 ATP + L-Glutamine + HCO3- + H2O <=> 2 ADP + Orthophosphate + L-Glutamate + Carbamoyl phosphate (R00575, EC 6.3.5.5). Catalysed by carbamoyl-phosphate synthase large subunit: JBKA6_1021; carbamoyl-phosphate synthase small subunit: JBKA6_0715.
- L-Glutamate <=> Ammonia. L-Glutamate + NADP+ + H2O <=> 2-Oxoglutarate + Ammonia + NADPH + H+ (R00248, EC 1.4.1.4). Catalysed by glutamate dehydrogenase (NADP+): JBKA6_0527.
- L-Glutamine => Ammonia. L-Glutamine + H2O <=> L-Glutamate + Ammonia (R00256, EC 6.3.5.5). Catalysed by carbamoyl-phosphate synthase large subunit: JBKA6_1021; carbamoyl-phosphate synthase small subunit: JBKA6_0715.
- 2-Oxoglutarate => L-Glutamate. L-Aspartate + 2-Oxoglutarate <=> Oxaloacetate + L-Glutamate (R00355, EC 2.6.1.1). Catalysed by aspartate aminotransferase: JBKA6_0474.
